L-methionine biosynthesis via de novo pathway in Cepphus grylle

Class: Amino-acid biosynthesis. Proteins placed by automatic annotation (unreviewed entries).

Sub-pathway: L-methionine from L-homocysteine (MetH route)
Step 1 of 1: methionine synthase (EC 2.1.1.13). Genes: Mtr_1 (CEPGRY_R13848, A0A7L3RI31)
  (6S)-5-methyl-5,6,7,8-tetrahydrofolate + L-homocysteine = (6S)-5,6,7,8-tetrahydrofolate + L-methionine [RHEA:11172]

Not placed at a step:
Other members. Genes: Bhmt (CEPGRY_R13585, A0A7L3SBD4)
